Lysine degradation - Tyto alba (Barn owl)
KEGG pathway tala00310
Organism: Tyto alba (Barn owl) (Eukaryotes > Animals > Birds > Strigiformes)
Projected from a reference pathway through KEGG orthologs, so not all of it need apply to this organism.
Class: Metabolism > Amino acid metabolism

Lysine degradation, lysine => saccharopine => acetoacetyl-CoA (module M00032, complete in this genome)
1. L-Lysine => N6-(L-1,3-Dicarboxypropyl)-L-lysine. N6-(L-1,3-Dicarboxypropyl)-L-lysine + NADP+ + H2O <=> L-Lysine + 2-Oxoglutarate + NADPH + H+ (R00716, EC 1.5.1.8). Catalysed by alpha-aminoadipic semialdehyde synthase: AASS (104369177).
2. N6-(L-1,3-Dicarboxypropyl)-L-lysine <=> L-2-Aminoadipate 6-semialdehyde. N6-(L-1,3-Dicarboxypropyl)-L-lysine + NAD+ + H2O <=> L-Glutamate + L-2-Aminoadipate 6-semialdehyde + NADH + H+ (R02313, EC 1.5.1.9). Catalysed by alpha-aminoadipic semialdehyde synthase: AASS.
3. L-2-Aminoadipate 6-semialdehyde => L-2-Aminoadipate. L-2-Aminoadipate 6-semialdehyde + NAD+ + H2O <=> L-2-Aminoadipate + NADH + H+ (R03102, EC 1.2.1.31). Catalysed by aldehyde dehydrogenase family 7 member A1: ALDH7A1 (104360643). Alternatively: L-2-Aminoadipate 6-semialdehyde + NADP+ + H2O <=> L-2-Aminoadipate + NADPH + H+ (R03103, EC 1.2.1.31). Catalysed by aldehyde dehydrogenase family 7 member A1: ALDH7A1.
4. L-2-Aminoadipate <=> 2-Oxoadipate. L-2-Aminoadipate + 2-Oxoglutarate <=> 2-Oxoadipate + L-Glutamate (R01939, EC 2.6.1.39). Catalysed by kynurenine/2-aminoadipate aminotransferase: AADAT (104368964).
5. 2-Oxoadipate + Enzyme N6-(lipoyl)lysine => [Dihydrolipoyllysine-residue succinyltransferase] S-glutaryldihydrolipoyllysine. 2-Oxoadipate + Enzyme N6-(lipoyl)lysine <=> [Dihydrolipoyllysine-residue succinyltransferase] S-glutaryldihydrolipoyllysine + CO2 (R01940, EC 1.2.4.-). Catalysed by 2-oxoadipate dehydrogenase E1 component: DHTKD1 (104359434). Alternatively: 2-Oxoadipate + Thiamin diphosphate <=> 4-Carboxy-1-hydroxybutyryl-ThPP + CO2 (R13166, EC 1.2.4.-). Catalysed by 2-oxoadipate dehydrogenase E1 component: DHTKD1. Then: 4-Carboxy-1-hydroxybutyryl-ThPP + Enzyme N6-(lipoyl)lysine <=> [Dihydrolipoyllysine-residue succinyltransferase] S-glutaryldihydrolipoyllysine + Thiamin diphosphate (R13167, EC 1.2.4.-). Catalysed by 2-oxoadipate dehydrogenase E1 component: DHTKD1.
6. [Dihydrolipoyllysine-residue succinyltransferase] S-glutaryldihydrolipoyllysine => Glutaryl-CoA. Glutaryl-CoA + Enzyme N6-(dihydrolipoyl)lysine <=> CoA + [Dihydrolipoyllysine-residue succinyltransferase] S-glutaryldihydrolipoyllysine (R02571, EC 2.3.1.61). Catalysed by 2-oxoglutarate dehydrogenase E2 component (dihydrolipoamide succinyltransferase): DLST (104367067).
Alternative to steps 5-6: 2-Oxoadipate => Glutaryl-CoA. 2-Oxoadipate + CoA + NAD+ <=> Glutaryl-CoA + CO2 + NADH + H+ (R01933, EC 1.2.1.-). Catalysed by dihydrolipoyl dehydrogenase: DLD (104364932); 2-oxoglutarate dehydrogenase E2 component (dihydrolipoamide succinyltransferase): DLST; 2-oxoadipate dehydrogenase E1 component: DHTKD1.
7. New starting compound: Enzyme N6-(dihydrolipoyl)lysine => Enzyme N6-(lipoyl)lysine. Enzyme N6-(dihydrolipoyl)lysine + NAD+ <=> Enzyme N6-(lipoyl)lysine + NADH + H+ (R07618, EC 1.8.1.4). Catalysed by dihydrolipoyl dehydrogenase: DLD.
8. From the product of step 6: Glutaryl-CoA => Crotonoyl-CoA. Glutaryl-CoA + Electron-transferring flavoprotein <=> Crotonoyl-CoA + Reduced electron-transferring flavoprotein + CO2 (R02488, EC 1.3.8.6). Catalysed by glutaryl-CoA dehydrogenase: GCDH (116963484).
9. Crotonoyl-CoA => (S)-3-Hydroxybutanoyl-CoA. (S)-3-Hydroxybutanoyl-CoA <=> Crotonoyl-CoA + H2O (R03026, EC 4.2.1.17). Catalysed by enoyl-CoA hydratase: ECHS1 (116960098); enoyl-CoA hydratase / 3-hydroxyacyl-CoA dehydrogenase / 3,2-trans-enoyl-CoA isomerase: EHHADH (104358391); enoyl-CoA hydratase / long-chain 3-hydroxyacyl-CoA dehydrogenase: HADHA (104358376).
10. (S)-3-Hydroxybutanoyl-CoA <=> Acetoacetyl-CoA. (S)-3-Hydroxybutanoyl-CoA + NAD+ <=> Acetoacetyl-CoA + NADH + H+ (R01975, EC 1.1.1.35). Catalysed by 3-hydroxyacyl-CoA dehydrogenase: HADH (104357710); enoyl-CoA hydratase / 3-hydroxyacyl-CoA dehydrogenase / 3,2-trans-enoyl-CoA isomerase: EHHADH.

Further reactions
Acetoacetyl-CoA => Acetyl-CoA. 2 Acetyl-CoA <=> CoA + Acetoacetyl-CoA (R00238, EC 2.3.1.9). Catalysed by acetyl-CoA C-acetyltransferase: ACAT2 (104356014), ACAT1 (104356949).
L-Pipecolate => (S)-2,3,4,5-Tetrahydropyridine-2-carboxylate. L-Pipecolate + Oxygen <=> (S)-2,3,4,5-Tetrahydropyridine-2-carboxylate + Hydrogen peroxide (R02204, EC 1.5.3.7). Catalysed by sarcosine oxidase / L-pipecolate oxidase: PIPOX (116965308).
Protein lysine => Procollagen 5-hydroxy-L-lysine. Protein lysine + 2-Oxoglutarate + Oxygen <=> Procollagen 5-hydroxy-L-lysine + Succinate + CO2 (R03376, EC 1.14.11.4). Catalysed by procollagen-lysine,2-oxoglutarate 5-dioxygenase 1: PLOD1 (104367575); procollagen-lysine,2-oxoglutarate 5-dioxygenase 2: PLOD2 (104360368).
Procollagen 5-hydroxy-L-lysine => 5-(D-Galactosyloxy)-L-lysine-procollagen. UDP-alpha-D-galactose + Procollagen 5-hydroxy-L-lysine <=> UDP + 5-(D-Galactosyloxy)-L-lysine-procollagen (R03380, EC 2.4.1.50). Catalysed by collagen beta-1,O-galactosyltransferase: COLGALT2 (116962144), COLGALT1 (116963067).
L-Hydroxylysine => 5-Phosphooxy-L-lysine. GTP + L-Hydroxylysine <=> GDP + 5-Phosphooxy-L-lysine (R03378, EC 2.7.1.81). Catalysed by hydroxylysine kinase: HYKK (104355529).
5-Phosphooxy-L-lysine => L-2-Aminoadipate 6-semialdehyde. 5-Phosphooxy-L-lysine + H2O <=> L-2-Aminoadipate 6-semialdehyde + Ammonia + Orthophosphate (R10270, EC 4.2.3.134). Catalysed by 5-phosphonooxy-L-lysine phospho-lyase: 104357872.
Protein lysine => Protein N6-methyl-L-lysine. Protein lysine + S-Adenosyl-L-methionine <=> Protein N6-methyl-L-lysine + S-Adenosyl-L-homocysteine (R03875, EC 2.1.1.354, 2.1.1.355, 2.1.1.356, 2.1.1.357, 2.1.1.359, 2.1.1.360, 2.1.1.361, 2.1.1.364, 2.1.1.367, 2.1.1.370, 2.1.1.371, 2.1.1.60). Catalysed by [histone H3]-lysine9 N-methyltransferase (ecotropic virus integration site 1 protein): MECOM (104365039); [histone H3]-lysine4 N-trimethyltransferase ASH1L: ASH1L (104365486); [histone H3]-lysine4 N-trimethyltransferase MLL1: KMT2A (104359457); [histone H3]-lysine4 N-trimethyltransferase MLL2: KMT2D (116963045); [histone H3]-lysine4 N-trimethyltransferase MLL3: KMT2C (104366519); [histone H3]-lysine4 N-trimethyltransferase MLL5: KMT2E (104361303); [histone H3]-lysine9 N-trimethyltransferase SUV39H: SUV39H2 (104358970); [histone H3]-lysine9 N-trimethyltransferase EHMT: EHMT1 (104366265); [histone H3]-lysine4 N-trimethyltransferase SETD1: SETD1B (104357553); [histone H3]-lysine36 N-trimethyltransferase: SETD2 (104358172); [histone H3]-lysine36 N-dimethyltransferase NSD2: NSD2 (104365652); [histone H3]-lysine4 N-dimethyltransferase / [histone H3]-lysine27 N-dimethyltransferase: NSD3 (104369158); [histone H3]-lysine4/36 N-trimethyltransferase SMYD: SMYD2 (104357720), SMYD1 (104360191), SMYD3 (104361677); [histone H3]-lysine79 N-trimethyltransferase: DOT1L (104363231); [histone H4]-lysine20 N-methyltransferase SETD8: KMT5A (104355475); [histone H3]-lysine27 N-trimethyltransferase EZH2: EZH2 (104356937); [histone H3]-lysine4 N-methyltransferase: SETD7 (104355912); [histone H3]-lysine9 N-trimethyltransferase PRDM2: PRDM2 (104368416); [histone H3]-lysine36 N-dimethyltransferase SETMAR: 104362779; [histone H3]-lysine36 N-dimethyltransferase NSD1: NSD1 (104364331); [histone H3]-lysine27 N-trimethyltransferase EZH1: 104365743, 122152827; [histone H3]-lysine9 N-trimethyltransferase SETDB2: SETDB2 (104356304); calmodulin-lysine N-methyltransferase: CAMKMT (104363987); [histone H4]-lysine20 N-methyltransferase PRDM6: PRDM6 (104362362); [histone H3]-lysine9 N-methyltransferase: PRDM16 (104362631).
Protein N6-methyl-L-lysine => Protein N6,N6-dimethyl-L-lysine. S-Adenosyl-L-methionine + Protein N6-methyl-L-lysine <=> S-Adenosyl-L-homocysteine + Protein N6,N6-dimethyl-L-lysine (R04866, EC 2.1.1.354, 2.1.1.355, 2.1.1.356, 2.1.1.357, 2.1.1.359, 2.1.1.360, 2.1.1.362, 2.1.1.370, 2.1.1.371, 2.1.1.60). Catalysed by [histone H3]-lysine4 N-trimethyltransferase ASH1L: ASH1L; [histone H3]-lysine4 N-trimethyltransferase MLL1: KMT2A; [histone H3]-lysine4 N-trimethyltransferase MLL2: KMT2D; [histone H3]-lysine4 N-trimethyltransferase MLL3: KMT2C; [histone H3]-lysine4 N-trimethyltransferase MLL5: KMT2E; [histone H3]-lysine9 N-trimethyltransferase SUV39H: SUV39H2; [histone H3]-lysine9 N-trimethyltransferase EHMT: EHMT1; [histone H3]-lysine4 N-trimethyltransferase SETD1: SETD1B; [histone H3]-lysine36 N-trimethyltransferase: SETD2; [histone H3]-lysine36 N-dimethyltransferase NSD2: NSD2; [histone H3]-lysine4 N-dimethyltransferase / [histone H3]-lysine27 N-dimethyltransferase: NSD3; [histone H3]-lysine4/36 N-trimethyltransferase SMYD: SMYD2, SMYD1, SMYD3; [histone H3]-lysine79 N-trimethyltransferase: DOT1L; [histone H4]-N-methyl-L-lysine20 N-methyltransferase: KMT5B (104357837); [histone H3]-lysine27 N-trimethyltransferase EZH2: EZH2; [histone H3]-lysine9 N-trimethyltransferase PRDM2: PRDM2; [histone H3]-lysine36 N-dimethyltransferase SETMAR: 104362779; [histone H3]-lysine36 N-dimethyltransferase NSD1: NSD1; [histone H3]-lysine27 N-trimethyltransferase EZH1: 104365743, 122152827; [histone H3]-lysine9 N-trimethyltransferase SETDB2: SETDB2; calmodulin-lysine N-methyltransferase: CAMKMT.
Protein N6,N6-dimethyl-L-lysine => Protein N6,N6,N6-trimethyl-L-lysine. S-Adenosyl-L-methionine + Protein N6,N6-dimethyl-L-lysine <=> S-Adenosyl-L-homocysteine + Protein N6,N6,N6-trimethyl-L-lysine (R04867, EC 2.1.1.354, 2.1.1.355, 2.1.1.356, 2.1.1.359, 2.1.1.360, 2.1.1.366, 2.1.1.60). Catalysed by [histone H3]-lysine4 N-trimethyltransferase ASH1L: ASH1L; [histone H3]-lysine4 N-trimethyltransferase MLL1: KMT2A; [histone H3]-lysine4 N-trimethyltransferase MLL2: KMT2D; [histone H3]-lysine4 N-trimethyltransferase MLL3: KMT2C; [histone H3]-lysine4 N-trimethyltransferase MLL5: KMT2E; [histone H3]-lysine9 N-trimethyltransferase SUV39H: SUV39H2; [histone H3]-lysine9 N-trimethyltransferase EHMT: EHMT1; [histone H3]-N6,N6-dimethyl-lysine9 N-methyltransferase: 116964156, 122152589; [histone H3]-lysine4 N-trimethyltransferase SETD1: SETD1B; [histone H3]-lysine36 N-trimethyltransferase: SETD2; [histone H3]-lysine36 N-dimethyltransferase NSD2: NSD2; [histone H3]-lysine4 N-dimethyltransferase / [histone H3]-lysine27 N-dimethyltransferase: NSD3; [histone H3]-lysine4/36 N-trimethyltransferase SMYD: SMYD2, SMYD1, SMYD3; [histone H3]-lysine79 N-trimethyltransferase: DOT1L; [histone H3]-lysine27 N-trimethyltransferase EZH2: EZH2; [histone H3]-lysine9 N-trimethyltransferase PRDM2: PRDM2; [histone H3]-lysine36 N-dimethyltransferase NSD1: NSD1; [histone H3]-lysine27 N-trimethyltransferase EZH1: 104365743, 122152827; [histone H3]-lysine9 N-trimethyltransferase SETDB2: SETDB2; calmodulin-lysine N-methyltransferase: CAMKMT.
N6,N6,N6-Trimethyl-L-lysine => (3S)-3-Hydroxy-N6,N6,N6-trimethyl-L-lysine. N6,N6,N6-Trimethyl-L-lysine + 2-Oxoglutarate + Oxygen <=> (3S)-3-Hydroxy-N6,N6,N6-trimethyl-L-lysine + Succinate + CO2 (R03451, EC 1.14.11.8). Catalysed by trimethyllysine dioxygenase: TMLHE (104365867).
4-Trimethylammoniobutanal => 4-Trimethylammoniobutanoate. 4-Trimethylammoniobutanal + NAD+ + H2O <=> 4-Trimethylammoniobutanoate + NADH + H+ (R03283, EC 1.2.1.3, 1.2.1.47). Catalysed by aldehyde dehydrogenase (NAD+): 104367462, 104367463, ALDH2 (104368500), ALDH16A1 (116964693); aldehyde dehydrogenase family 9 member A1: ALDH9A1 (104368445); aldehyde dehydrogenase family 7 member A1: ALDH7A1.
4-Trimethylammoniobutanoate => Carnitine. 4-Trimethylammoniobutanoate + 2-Oxoglutarate + Oxygen <=> Carnitine + Succinate + CO2 (R02397, EC 1.14.11.1). Catalysed by gamma-butyrobetaine dioxygenase: BBOX1 (104364282).

Modules complete in this genome
Lysine degradation, lysine => saccharopine => acetoacetyl-CoA (M00032)
